A KEGG organism pathway
Organism: Ailuropoda melanoleuca (giant panda) (Eukaryotes > Animals > Mammals > Carnivora)
Derived from the reference map by orthology, which does not show that the pathway is active here.

Reactions:
  Caffeine => 1,7-Dimethylxanthine. Caffeine + NADPH + Oxygen + H+ <=> 1,7-Dimethylxanthine + NADP+ + Formaldehyde + H2O (R07939, EC 1.14.14.1). Catalysed by cytochrome P450 family 1 subfamily A2: 100472774.
  1-Methylxanthine => 1-Methyluric acid. 1-Methylxanthine + H2O + Oxygen <=> 1-Methyluric acid + Hydrogen peroxide (R07942, EC 1.17.3.2). Catalysed by xanthine dehydrogenase/oxidase: XDH (100465942).
  1,3,7-Trimethyluric acid => 3,6,8-Trimethylallantoin. 1,3,7-Trimethyluric acid + Oxygen + 2 H2O <=> 3,6,8-Trimethylallantoin + CO2 + Hydrogen peroxide (R07981, EC 1.7.3.3). Catalysed by urate oxidase: 100470134.
  1,7-Dimethylxanthine <=> 5-Acetylamino-6-formylamino-3-methyluracil (R07940, EC 2.3.1.5). Catalysed by arylamine N-acetyltransferase: 100480317.
  1,7-Dimethylxanthine <=> 1-Methylxanthine (R07943, EC 1.14.14.1). Catalysed by cytochrome P450 family 1 subfamily A2: 100472774.
  1,7-Dimethylxanthine <=> 1,7-Dimethyluric acid (R07945, EC 1.14.14.1). Catalysed by cytochrome P450 family 1 subfamily A2: 100472774.
  1,7-Dimethylxanthine => 1,7-Dimethyluric acid. 1,7-Dimethylxanthine + Oxygen + H2O <=> 1,7-Dimethyluric acid + Hydrogen peroxide (R07977, EC 1.17.3.2). Catalysed by xanthine dehydrogenase/oxidase: XDH.
  Theobromine => 3,7-Dimethyluric acid. Theobromine + H2O + Oxygen <=> 3,7-Dimethyluric acid + Hydrogen peroxide (R07978, EC 1.17.3.2). Catalysed by xanthine dehydrogenase/oxidase: XDH.
  7-Methylxanthine => 7-Methyluric acid. 7-Methylxanthine + Oxygen + H2O <=> 7-Methyluric acid + Hydrogen peroxide (R07979, EC 1.17.3.2). Catalysed by xanthine dehydrogenase/oxidase: XDH.

Other genes on the map:
  100465091: cytochrome P450 2A13-like [K07411; EC 1.14.14.1]

This pathway is Caffeine metabolism - Ailuropoda melanoleuca (giant panda).
KEGG pathway aml00232
Class: Metabolism > Biosynthesis of other secondary metabolites
